A KEGG organism pathway
Organism: Lodderomyces elongisporus (Eukaryotes > Fungi > Ascomycetes > Pichiomycetes)
Genes are placed on KEGG's reference pathway by orthology. The organism may not use every step.

## Genes
* TGL1 (PVL30_001201): cholesterol esterase [K01052; EC 3.1.1.13]
* PVL30_003020: uncharacterized protein [K01052; EC 3.1.1.13]
* PVL30_002992: uncharacterized protein [K01054; EC 3.1.1.23]
* FOL2 (PVL30_004855): GTP cyclohydrolase I [K01495; EC 3.5.4.16]
* gsk3 (PVL30_001003): glycogen synthase kinase 3 [K03083; EC 2.7.11.26]
* SSA2 (PVL30_001643): Hsp70 chaperone [K03283]
* SSB1 (PVL30_002589): Heat shock protein ssb1 [K03283]
* SSA1 (PVL30_003126): Hsp70 ATPase ssa1 [K03283]
* HSP82 (PVL30_005253): Hsp90 chaperone hsp82 [K04079]
* tmk1_1 (PVL30_002678): mitogen activated protein kinase [K04371; EC 2.7.11.24]
* CEK1 (PVL30_004470): mitogen-activated serine/threonine-protein kinase [K04371; EC 2.7.11.24]
* STE4 (PVL30_000996): G protein subunit beta [K04536]
* GPA2 (PVL30_003594): Guanine nucleotide-binding protein alpha-2 subunit [K04630]
* RPD3_1 (PVL30_000093): histone deacetylase [K06067; EC 3.5.1.98]
* RPD3_3 (PVL30_003852): histone deacetylase [K06067; EC 3.5.1.98]
* TOR1 (PVL30_003308): phosphatidylinositol kinase-protein kinase tor1 [K07203; EC 2.7.11.1]
* TUB2 (PVL30_001457): beta-tubulin [K07375]
* RGR1 (PVL30_004626): mediator complex subunit [K15156]

Name of this pathway: map04900 - Lodderomyces elongisporus
KEGG pathway lel04900
